# Cytoskeleton in muscle cells - Propithecus coquereli (Coquerel's sifaka)
KEGG pathway pcoq04820
Organism: Propithecus coquereli (Coquerel's sifaka) (Eukaryotes > Animals > Mammals > Primates)
Derived from the reference map by orthology, which does not show that the pathway is active here.
Class: Cellular Processes > Cell motility

Genes:
- AMPD1 (105810587): AMP deaminase 1 isoform X1 [K01490; EC 3.5.4.6]
- AMPD2 (105813749): AMP deaminase 2 isoform X1 [K01490; EC 3.5.4.6]
- AMPD3 (105818288): AMP deaminase 3 isoform X1 [K01490; EC 3.5.4.6]
- ATP1A3 (105817611): sodium/potassium-transporting ATPase subunit alpha-3 isoform X1 [K01539; EC 7.2.2.13]
- ATP1A1 (105821702): sodium/potassium-transporting ATPase subunit alpha-1 [K01539; EC 7.2.2.13]
- ATP1A4 (105824454): sodium/potassium-transporting ATPase subunit alpha-4 [K01539; EC 7.2.2.13]
- ATP1A2 (105824455): sodium/potassium-transporting ATPase subunit alpha-2 isoform X1 [K01539; EC 7.2.2.13]
- ATP1B3 (105812878): sodium/potassium-transporting ATPase subunit beta-3 [K01540]
- ATP1B2 (105819396): sodium/potassium-transporting ATPase subunit beta-2 [K01540]
- ATP1B1 (105821129): sodium/potassium-transporting ATPase subunit beta-1 [K01540]
- ATP1B4 (105825168): protein ATP1B4 isoform X1 [K01540]
- ENO2 (105805039): gamma-enolase [K01689; EC 4.2.1.11]
- ENO3 (105822859): beta-enolase isoform X1 [K01689; EC 4.2.1.11]
- ENO1 (105824900): alpha-enolase [K01689; EC 4.2.1.11]
- FMN2 (105810363): LOW QUALITY PROTEIN: formin-2 [K02184]
- DAAM2 (105807490): disheveled-associated activator of morphogenesis 2 [K04512]
- DAAM1 (105819908): disheveled-associated activator of morphogenesis 1 [K04512]
- COMP (105818166): cartilage oligomeric matrix protein isoform X1 [K04659]
- THBS3 (105821989): thrombospondin-3 isoform X1 [K04659]
- THBS4 (105826536): thrombospondin-4 isoform X1 [K04659]
- THBS2 (105826784): thrombospondin-2 [K04659]
- DCN (105826105): decorin [K04660]
- LAMA1 (105816588): laminin subunit alpha-1 [K05637]
- LAMA2 (105823559): laminin subunit alpha-2 [K05637]
- ACTB (105805953): actin, cytoplasmic 1 [K05692]
- ACTG1 (105819999): actin, cytoplasmic 2 [K05692]
- VCL (105825489): vinculin isoform X1 [K05700]
- FN1 (105816133): fibronectin [K05717]
- ITGB1 (105808525): integrin beta-1 [K05719]
- MYL1 (105823947): myosin light chain 1/3, skeletal muscle isoform isoform X1 [K05738]
- DIAPH1 (105811544): protein diaphanous homolog 1 [K05740]
- DIAPH2 (105814908): protein diaphanous homolog 2 [K05741]
- DIAPH3 (105818829): LOW QUALITY PROTEIN: protein diaphanous homolog 3 [K05745]
- TNNC1 (105805754): troponin C, slow skeletal and cardiac muscles [K05865]
- SPTAN1 (105806574): spectrin alpha chain, non-erythrocytic 1 isoform X1 [K06114]
- SPTBN5 (105814233): LOW QUALITY PROTEIN: spectrin beta chain, non-erythrocytic 5 [K06115]
- SPTBN1 (105814768): spectrin beta chain, non-erythrocytic 1 isoform X1 [K06115]
- SPTBN4 (105820480): spectrin beta chain, non-erythrocytic 4 [K06115]
- COL1A2 (105813090): collagen alpha-2(I) chain [K06236]
- COL1A1 (105824021): collagen alpha-1(I) chain [K06236]
- COL4A1 (105805127): collagen alpha-1(IV) chain [K06237]
- COL4A2 (105805131): collagen alpha-2(IV) chain [K06237]
- COL4A3 (105808741): collagen alpha-3(IV) chain [K06237]
- COL4A4 (105808765): collagen alpha-4(IV) chain [K06237]
- COL4A5 (105810615): collagen alpha-5(IV) chain [K06237]
- COL4A6 (105810725): collagen alpha-6(IV) chain [K06237]
- COL6A3 (105813968): collagen alpha-3(VI) chain [K06238]
- COL6A2 (105817079): collagen alpha-2(VI) chain isoform X1 [K06238]
- COL6A1 (105817084): collagen alpha-1(VI) chain [K06238]
- 105825462: collagen alpha-4(VI) chain-like [K06238]
- COL6A5 (105825470): collagen alpha-5(VI) chain [K06238]
- COL6A6 (105825476): collagen alpha-6(VI) chain [K06238]
- AGRN (105820950): agrin [K06254]
- HSPG2 (105815659): basement membrane-specific heparan sulfate proteoglycan core protein [K06255]
- SDC1 (105817414): syndecan-1 [K06257]
- DAG1 (105805137): dystroglycan [K06265]
- TLN2 (105810968): talin-2 [K06271]
- TLN1 (105820004): talin-1 isoform X1 [K06271]
- ZYX (105815438): zyxin isoform X1 [K06273]
- ITGA2B (105822120): integrin alpha-IIb [K06476]
- ITGA1 (105819125): integrin alpha-1 [K06480]
- ITGA2 (105819095): integrin alpha-2 [K06481]
- ITGA3 (105824609): integrin alpha-3 isoform X1 [K06482]
- ITGA4 (105815884): integrin alpha-4 [K06483]
- ITGA5 (105816954): integrin alpha-5 [K06484]
- ITGA6 (105815600): integrin alpha-6 isoform X1 [K06485]
- ITGAV (105825770): integrin alpha-V isoform X1 [K06487]
- 105822640: integrin beta-3-like [K06493]
- ITGB4 (105824713): integrin beta-4 [K06525]
- ITGA7 (105817164): integrin alpha-7 isoform X1 [K06583]
- ITGA8 (105823658): integrin alpha-8 [K06584]
- ITGA9 (105827543): integrin alpha-9 isoform X1 [K06585]
- ITGA10 (105809606): integrin alpha-10 isoform X1 [K06586]
- ITGA11 (105826800): integrin alpha-11 [K06587]
- ITGB5 (105808035): integrin beta-5 [K06588]
- ITGB6 (105819557): integrin beta-6 [K06589]
- 105817935: LOW QUALITY PROTEIN: integrin beta-7-like [K06590]
- ITGB8 (105822435): integrin beta-8 isoform X1 [K06591]
- VCAN (105805555): versican core protein isoform X1 [K06793]
- FBN1 (105814465): fibrillin 1 [K06825]
- NID1 (105823207): nidogen (entactin) [K06826]
- NID2 (105825885): nidogen (entactin) [K06826]
- DSG2 (105820140): desmoglein-2 [K07597]
- DSC2 (105820179): desmocollin-2 isoform X1 [K07601]
- VIM (105823669): vimentin [K07606]
- DES (105808798): desmin [K07610]
- LMNB2 (105811981): lamin-B2 [K07611]
- LMNB1 (105826355): lamin-B1 [K07611]
- BGN (105824550): biglycan [K08118]
- COL9A1 (105812126): collagen alpha-1(IX) chain [K08131]
- COL9A2 (105812281): collagen alpha-2(IX) chain [K08131]
- COL9A3 (105818530): collagen alpha-3(IX) chain [K08131]
- CAPN3 (105814391): calpain-3 isoform X1 [K08573; EC 3.4.22.54]
- ANK2 (105818928): ankyrin-2 [K09255]
- ANK3 (105820952): ankyrin-3 isoform X1 [K09259]
- TPM3 (105821796): tropomyosin alpha-3 chain isoform X1 [K09290]
- CSRP2 (105813603): cysteine and glycine-rich protein 2 [K09377]
- CSRP3 (105818295): cysteine and glycine-rich protein 3 [K09377]
- CSRP1 (105826950): cysteine and glycine-rich protein 1 isoform X1 [K09377]
- JUP (105820262): junction plakoglobin [K10056]
- MYL2 (105825660): myosin regulatory light chain 2, ventricular/cardiac muscle isoform [K10351]
- MYH9 (105805240): myosin-9 [K10352]
- MYH14 (105809364): LOW QUALITY PROTEIN: myosin-14 [K10352]
- 105813086: myosin-11 [K10352]
- MYH10 (105819456): myosin-10 isoform X1 [K10352]
- ACTA1 (105823179): actin, alpha skeletal muscle [K10354]
- CAPZA1 (105810594): F-actin-capping protein subunit alpha-1 [K10364]
- CAPZA2 (105817147): F-actin-capping protein subunit alpha-2 [K10364]
- CAPZA3 (105825104): F-actin-capping protein subunit alpha-3 [K10364]
- CAPZB (105820456): F-actin-capping protein subunit beta isoform X1 [K10365]
- DMD (105805756): dystrophin [K10366]
- TMOD1 (105805406): tropomodulin-1 [K10370]
- TMOD2 (105821350): tropomodulin-2 isoform X1 [K10370]
- TMOD3 (105821391): tropomodulin-3 [K10370]
- TMOD4 (105821949): tropomodulin-4 isoform X1 [K10370]
- TNNI1 (105826944): troponin I, slow skeletal muscle [K10371]
- TNNT1 (105809405): troponin T, slow skeletal muscle isoform X1 [K10372]
- TPM1 (105810984): tropomyosin alpha-1 chain isoform X1 [K10373]
- TPM2 (105820043): tropomyosin beta chain isoform X1 [K10374]
- TPM4 (105825707): tropomyosin alpha-4 chain isoform X1 [K10375]
- DSP (105806478): desmoplakin [K10381]
- PLEC (105813384): plectin isoform X1 [K10388]
- TRIM54 (105816895): tripartite motif-containing protein 54 [K10653]
- TRIM55 (105825372): tripartite motif-containing protein 55 [K10654]
- TRIM63 (105811669): E3 ubiquitin-protein ligase TRIM63 isoform X1 [K10655; EC 2.3.2.27]
- TNNC2 (105807173): troponin C, skeletal muscle [K12042]
- TNNI2 (105816519): troponin I, fast skeletal muscle [K12043]
- TNNI3 (105809240): troponin I, cardiac muscle [K12044]
- TNNT2 (105826946): troponin T, cardiac muscle [K12045]
- TNNT3 (105816520): troponin T, fast skeletal muscle [K12046]
- ACTC1 (105814487): actin, alpha cardiac muscle 1 isoform X1 [K12314]
- ACTG2 (105821494): actin, gamma-enteric smooth muscle [K12315]
- MYBPC1 (105815107): myosin-binding protein C, slow-type [K12557]
- MYBPC2 (105809266): myosin-binding protein C, fast-type [K12558]
- SGCD (105815242): delta-sarcoglycan [K12563]
- SGCG (105814806): gamma-sarcoglycan [K12564]
- SGCA (105823071): alpha-sarcoglycan isoform X1 [K12565]
- SGCB (105806694): beta-sarcoglycan [K12566]
- TTN (105815574): titin [K12567; EC 2.7.11.1]
- MYBPC3 (105811045): myosin-binding protein C, cardiac-type [K12568]
- EMD (105824520): emerin [K12569]
- LMNA (105821834): lamin [K12641]
- PKP2 (105807615): plakophilin-2 [K12642]
- MYL3 (105805742): myosin light chain 3 [K12749]
- MYL4 (105819073): myosin light chain 4 [K12750]
- MYL5 (105825798): myosin light chain 5 [K12753]
- MYL7 (105812474): myosin regulatory light chain 2, atrial isoform [K12754]
- MYL9 (105804941): myosin regulatory light polypeptide 9 [K12755]
- MYL11 (105823142): myosin regulatory light chain 2, skeletal muscle isoform [K12758]
- ELN (105806989): elastin [K14211]
- FHL1 (105819277): four and a half LIM domains protein 1 isoform X1 [K14365]
- FHL2 (105826349): four and a half LIM domains protein 2 [K14380]
- SDC2 (105809772): syndecan-2 [K16336]
- SDC3 (105808654): syndecan-3 [K16337]
- SDC4 (105821267): syndecan-4 [K16338]
- THBS1 (105814426): thrombospondin-1 [K16857]
- FBLN1 (105822749): fibulin-1 isoform X1 [K17307]
- FBLN2 (105826845): fibulin-2 [K17307]
- 105808120: LOW QUALITY PROTEIN: obscurin-like [K17531; EC 2.7.11.1]
- 105814149: myosin-6-like [K17751]
- 105814435: myosin-7 [K17751]
- NEB (105822416): LOW QUALITY PROTEIN: nebulin [K18267]
- SYNE1 (105812362): LOW QUALITY PROTEIN: nesprin-1 [K19326]
- SYNE2 (105819729): nesprin-2 [K19346]
- SUN2 (105805277): SUN domain-containing protein 2 isoform X1 [K19347]
- SUN1 (105806072): SUN domain-containing protein 1 [K19347]
- LBR (105810144): lamin-B receptor [K19532; EC 1.3.1.70]
- COL3A1 (105825755): collagen type III alpha [K19720]
- COL5A1 (105806638): collagen type V/XI/XXIV/XXVII, alpha [K19721]
- COL27A1 (105807713): collagen type V/XI/XXIV/XXVII, alpha [K19721]
- COL5A3 (105807777): collagen type V/XI/XXIV/XXVII, alpha [K19721]
- COL11A1 (105818738): collagen type V/XI/XXIV/XXVII, alpha [K19721]
- COL11A2 (105821662): collagen type V/XI/XXIV/XXVII, alpha [K19721]
- COL24A1 (105823777): collagen type V/XI/XXIV/XXVII, alpha [K19721]
- COL5A2 (105825756): collagen type V/XI/XXIV/XXVII, alpha [K19721]
- PDLIM5 (105812658): PDZ and LIM domain protein 5/6/7 [K19867]
- LDB3 (105815995): PDZ and LIM domain protein 5/6/7 [K19867]
- PDLIM7 (105823508): PDZ and LIM domain protein 5/6/7 [K19867]
- MYOT (105811990): myotilin [K19875]
- TCAP (105824377): telethonin [K19879]
- ACTN2 (105823072): alpha-actinin-2 [K21073]
- ACTN3 (105827231): alpha-actinin-3 isoform X1 [K21073]
- ANKRD1 (105822664): ankyrin repeat domain-containing protein 1 [K21433]
- ANKRD23 (105808346): ankyrin repeat domain-containing protein 23 [K21438]
- SYNE3 (105814989): nesprin-3 [K21761]
- MYPN (105821781): myopalladin [K22028]
- LMOD2 (105817133): leiomodin-2 isoform X1 [K22030]
- LMOD3 (105819506): leiomodin-3 [K22030]
- LMOD1 (105819651): leiomodin-1 [K22030]
- SSPN (105807604): sarcospan [K22194]
- FBN3 (105807766): fibrillin 2/3 [K23342]
- FBN2 (105810967): fibrillin 2/3 [K23342]
- PDLIM3 (105810112): PDZ and LIM domain protein 1/2/3/4 [K23353]
- PDLIM1 (105818484): PDZ and LIM domain protein 1/2/3/4 [K23353]
- PDLIM4 (105821009): PDZ and LIM domain protein 1/2/3/4 [K23353]
- PDLIM2 (105825259): PDZ and LIM domain protein 1/2/3/4 [K23353]
- SPTBN2 (105827450): spectrin beta chain, non-erythrocytic 2 isoform X1 [K23932]
- FMNL3 (105818163): formin-like protein 3 [K23957]
- FMNL2 (105822158): formin-like protein 2 [K23957]
- FMNL1 (105824141): formin-like protein 1 isoform X1 [K23957]
- 105812609: inverted formin-2-like isoform X1 [K23958]
- SNTA1 (105804957): alpha-1-syntrophin [K24063]
- SNTB1 (105812180): beta-1-syntrophin [K24064]
- SNTB2 (105823392): beta-2-syntrophin [K24064]
- SYNPO2 (105811310): synaptopodin-2 [K24066]
- MYH15 (105811681): LOW QUALITY PROTEIN: myosin-15 [K24220]
- MYH13 (105818055): myosin-13 [K24220]
- 105818057: myosin-1-like [K24220]
- 105818058: LOW QUALITY PROTEIN: myosin-2-like [K24220]
- 105818068: myosin-8 isoform X1 [K24220]
- MYH4 (105818069): myosin-4 isoform X1 [K24220]
- MYH3 (105818072): myosin-3 [K24220]
- MYH7B (105827512): myosin-7B [K24220]
- FHL3 (105812353): four and a half LIM domains protein 3 [K24414]
- NRAP (105826015): nebulin-related-anchoring protein [K24421]
- MYBPHL (105813745): myosin-binding protein H [K24494]
- MYBPH (105819634): myosin-binding protein H [K24494]
- MYOM2 (105811616): myomesin [K24495]
- MYOM3 (105815672): myomesin [K24495]
- MYOM1 (105816592): myomesin [K24495]
- NEBL (105810169): nebulette [K25865]
- MYOZ2 (105811226): myozenin-2 [K26050]
- MYOZ3 (105821577): myozenin-3 [K26050]
- MYOZ1 (105825455): myozenin-1 [K26050]
- SGCE (105813217): epsilon-sarcoglycan isoform X1 [K27061]
- SGCZ (105807522): zeta-sarcoglycan isoform X1 [K27062]
- XIRP1 (105813807): xin actin-binding repeat-containing protein [K27381]
- XIRP2 (105815501): xin actin-binding repeat-containing protein [K27381]
- CKM (105817664): creatine kinase M-type [K27382; EC 2.7.3.2]
- FLNC (105826754): filamin-C [K27393]
- TMEM43 (105824677): transmembrane protein 43 [K27488]
